PpGpp biosynthesis in Ferrimonas sediminum

Class: Purine metabolism. Proteins placed by automatic annotation (unreviewed entries).

Sub-pathway: ppGpp from GDP
Step 1 of 1: guanosine-3',5'-bis(diphosphate) 3'-diphosphatase (EC 3.1.7.2). Genes: SAMN04488540_11566 (A0A1G8XK70)
  guanosine 3',5'-bis(diphosphate) + H2O = GDP + diphosphate + H(+) [RHEA:14253]
